S-adenosylmethioninamine biosynthesis in Azospirillum thermophilum

Class: Amine and polyamine biosynthesis. Proteins placed by automatic annotation (unreviewed entries).

Sub-pathway: S-adenosylmethioninamine from S-adenosyl-L-methionine
Step 1 of 1: adenosylmethionine decarboxylase (EC 4.1.1.50). Genes: speD (DEW08_25065, A0A2S2CXV8)
  S-adenosyl-L-methionine + H(+) = S-adenosyl 3-(methylsulfanyl)propylamine + CO2 [RHEA:15981]
